Inorganic Ion Transport and Metabolism in Shewanella piezotolerans WP3
Subsystem of EMBL GEMs Shewanella piezotolerans WP3, a genome-scale metabolic model of Shewanella piezotolerans WP3. It holds 34 reactions and 25 genes.
The model file names no subsystems; reactions are grouped by the subsystem or pathway that their identifiers have in BiGG, VMH, KEGG or MetaCyc, so a group may be only a fragment of its pathway.

1. Calcium / sodium antiporter (1:1) (CAt6pp)
   Calcium [cytosol] + Sodium [periplasm] ⇌ Sodium [cytosol] + Calcium [periplasm]
   Genes: WP_020910882.1

2. Chloride transport out via proton antiport (2:1) (periplasm) (CLt3_2pp)
   H+ [cytosol] + 2 Chloride [periplasm] → 2 Chloride [cytosol] + H+ [periplasm]
   Genes: WP_079891958.1

3. Copper transport in via permease (no H+) (CU2tpp)
   Cu2+ [periplasm] → Cu2+ [cytosol]

4. Cyanide sulfurtransferase (periplasmic) (CYANSTpp), EC 2.8.1.1
   Hydrogen cyanide + Thiosulfate → H+ + Sulfite + Thiocyanate  (periplasm)
   Genes: WP_020913217.1

5. Iron (III) transport via ABC system (periplasm to cytoplasm) (FE3abcpp), EC 3.6.3.30
   ATP [cytosol] + H2O [cytosol] + Fe3+ [periplasm] → ADP [cytosol] + Fe3+ [cytosol] + H+ [cytosol] + Phosphate [cytosol]
   Genes: WP_020914109.1 and WP_020914110.1 and WP_020914430.1

6. Fe-enterobactin transport via ABC system (periplasm) (FEENTERabcpp), EC 3.6.3.34
   ATP [cytosol] + H2O [cytosol] + Fe-enterobactin [periplasm] → ADP [cytosol] + Fe-enterobactin [cytosol] + H+ [cytosol] + Phosphate [cytosol]

7. Fe-enterobactin reduction (Fe(III)-unloading) (FEENTERR3)
   2 Fe-enterobactin + Reduced riboflavin → 2 Enterochelin + 2 Fe2+ + 2 H+ + Riboflavin  (cytosol)

8. Iron (Fe+2) transport out via proton antiport (periplasm) (FE2t3pp)
   Fe2+ [cytosol] + H+ [periplasm] → H+ [cytosol] + Fe2+ [periplasm]
   Genes: WP_020910469.1

9. Iron (II) transport via ABC system (periplasm) (FE2abcpp)
   ATP [cytosol] + H2O [cytosol] + Fe2+ [periplasm] → ADP [cytosol] + Fe2+ [cytosol] + H+ [cytosol] + Phosphate [cytosol]
   Genes: WP_020913324.1

10. Enterochelin transport (secretion periplasm) (FEENTERtex)
   Enterochelin [periplasm] + H+ [periplasm] → H+ [cytosol] + Enterochelin [extracellular space]
   Genes: WP_020910955.1

11. Mercury (Hg+2) transport out via proton antiport (periplasm) (HG2t3pp)
   Hg2+ [cytosol] + H+ [periplasm] → H+ [cytosol] + Hg2+ [periplasm]
   Genes: WP_020910469.1

12. Magnesium (+2) transport in via diffusion (MG2tpp)
   Magnesium [periplasm] → Magnesium [cytosol]
   Genes: WP_020912353.1

13. Manganese (Mn+2) transport out via proton antiport (periplasm) (MN2t3pp)
   Mn2+ [cytosol] + H+ [periplasm] → H+ [cytosol] + Mn2+ [periplasm]
   Genes: WP_020910469.1 or WP_020912777.1

14. Nitrious oxide transport (diffusion) (N2Otpp)
   Nitrous oxide [periplasm] ⇌ Nitrous oxide [cytosol]
   Genes: none (spontaneous)

15. Sodium proton antiporter (H:NA is 1.5) (periplasm) (NAt3_1p5pp)
   2 Sodium [cytosol] + 3 H+ [periplasm] → 3 H+ [cytosol] + 2 Sodium [periplasm]
   Genes: WP_020912867.1

16. Sodium proton antiporter (H:NA is 2) (periplasm) (NAt3_2pp)
   Sodium [cytosol] + 2 H+ [periplasm] → 2 H+ [cytosol] + Sodium [periplasm]
   Genes: WP_044556036.1

17. Sodium transport out via proton antiport (cytoplasm to periplasm) (NAt3pp)
   Sodium [cytosol] + H+ [periplasm] → H+ [cytosol] + Sodium [periplasm]
   Genes: WP_020912416.1 or WP_020913785.1 or WP_044556582.1

18. Ammonia reversible transport (periplasm) (NH4tpp)
   Ammonium [periplasm] ⇌ Ammonium [cytosol]
   Genes: none (spontaneous)

19. NO transport (diffusion) (NOtpp)
   Nitric oxide [periplasm] ⇌ Nitric oxide [cytosol]
   Genes: none (spontaneous)

20. O2 transport via diffusion (periplasm) (O2tpp)
   O2 [periplasm] ⇌ O2 [cytosol]
   Genes: none (spontaneous)

21. Phosphate transport via ABC system (uptake, periplasm) (PIuabcpp), EC 3.6.3.27
   ATP [cytosol] + H2O [cytosol] + Phosphate [periplasm] → ADP [cytosol] + H+ [cytosol] + 2 Phosphate [cytosol]
   Genes: WP_020911438.1 and WP_020913396.1 and WP_020913397.1 and WP_020913398.1

22. Salmochelin S4 Fe III transport via ABC system periplasm (SALCHS4FEabcpp)
   ATP [cytosol] + H2O [cytosol] + Salmochelin-S4-Fe-III [periplasm] → ADP [cytosol] + H+ [cytosol] + Phosphate [cytosol] + Salmochelin-S4-Fe-III [cytosol]

23. Salmochelin S4 Fe III reduction Fe III unloading (SALCHS4FER3)
   Reduced riboflavin + 2 Salmochelin-S4-Fe-III → 2 Fe2+ + 2 H+ + Riboflavin + 2 Salmochelin-S4  (cytosol)

24. Salmochelin S4 transport secretion periplasm (SALCHS4tex)
   H+ [periplasm] + Salmochelin-S4 [periplasm] → H+ [cytosol] + Salmochelin-S4 [extracellular space]

25. Sulfate transport in via proton symport (periplasm to cytoplasm) (SO4t2pp)
   H+ [periplasm] + Sulfate [periplasm] → H+ [cytosol] + Sulfate [cytosol]

26. Zinc (Zn+2) transport out via proton antiport (periplasm) (ZN2t3pp)
   Zinc [cytosol] + H+ [periplasm] → H+ [cytosol] + Zinc [periplasm]
   Genes: WP_020910469.1 or WP_020912777.1

27. Cadmium (Cd+2) transport out via proton antiport (periplasm) (CD2t3pp)
   Cadmium [cytosol] + H+ [periplasm] → H+ [cytosol] + Cadmium [periplasm]
   Genes: WP_020910469.1 or WP_020912777.1

28. Cadmium (+2) transport in via permease (no H+) (CD2tpp)
   Cadmium [periplasm] → Cadmium [cytosol]

29. Cobalt (Co+2) transport out via proton antiport (periplasm) (COBALT2t3pp)
   Co2+ [cytosol] + H+ [periplasm] → H+ [cytosol] + Co2+ [periplasm]
   Genes: WP_020910469.1 or WP_020912777.1

30. Cobalt transport in via permease (no H+) (COBALT2tpp)
   Co2+ [periplasm] → Co2+ [cytosol]
   Genes: WP_020912353.1

31. Potassium transport in via proton symport (periplasm) (Kt2pp)
   H+ [periplasm] + Potassium [periplasm] → H+ [cytosol] + Potassium [cytosol]
   Genes: WP_020910285.1 or (WP_020910285.1 and WP_020913309.1) or (WP_020910285.1 and WP_044555505.1) or (WP_020910285.1 and WP_020913309.1 and WP_044555505.1)

32. Potassium transport out via proton antiport (periplasm) (Kt3pp)
   Potassium [cytosol] + H+ [periplasm] → H+ [cytosol] + Potassium [periplasm]
   Genes: WP_020913456.1 or WP_020913543.1 or WP_044556582.1

33. Nickle (Ni+2) transport out via proton antiport (periplasm) (NI2t3pp)
   Nickel [cytosol] + H+ [periplasm] → H+ [cytosol] + Nickel [periplasm]
   Genes: WP_020910469.1 or WP_020912777.1

34. Nickel (+2) transport in via permease (no H+) (NI2tpp)
   Nickel [periplasm] → Nickel [cytosol]
   Genes: WP_020912353.1